DUMP biosynthesis in Paracoccus liaowanqingii

Class: Pyrimidine metabolism. Proteins placed by automatic annotation (unreviewed entries).

Sub-pathway: dUMP from dCTP (dUTP route)
Step 2 of 2: dUTP diphosphatase (EC 3.6.1.23). Genes: dut (E4L95_00635, A0A4Z1CSW0)
  dUTP + H2O = dUMP + diphosphate + H(+) [RHEA:10248]
